Organism: Homo sapiens

Predicted complexes listed under this subunit:
- HSD17B6, ATP2B1, [this subunit], ATP2B3 [hu.MAP2]
- LGALS9, CD63, CD58, [this subunit], LGALS9B, ATG9A, SLC17A5, SLC12A6, SLC12A4 [hu.MAP3]
- HSD17B6, DGAT1, MPC2, APOD, ATP2B1, [this subunit], MAOB, ATP2B2, ATP2B3, SFT2D3, NRM, LEMD2, FAM174A, SLC49A4, TMEM168, GPAM, MPC1 [hu.MAP2]

Subunit: ATP2B4